Organism: Rodentibacter heylii G1, genome GCF_010587025.1 (Gammaproteobacteria); 9 of 11 orthologous groups of one pathway present.

- Cdd, Cytidine deaminase (COG0295; EC 3.5.4.5): FEE42_RS02645 (WP_164027650.1, 292 aa)
- SsnA, Cytosine deaminase (COG0402; EC 3.5.4.1): FEE42_RS10370 (WP_059367915.1, 330 aa)
- Upp, Uracil phosphoribosyltransferase (COG0035; EC 2.4.2.9): FEE42_RS05510 (WP_018357133.1, 208 aa)
- PyrR, Uracil phosphoribosyltransferase (COG2065; EC 2.4.2.9): FEE42_RS08085 (WP_059368686.1, 179 aa)
- Udk, Uridine kinase (COG0572; EC 2.7.1.48): FEE42_RS11530 (WP_059367226.1, 213 aa)
- NrdB, Ribonucleotide reductase beta subunit (COG0208; EC 1.17.4.1): FEE42_RS03215 (WP_059366632.1, 376 aa)
- NrdA, Ribonucleotide reductase alpha subunit (COG0209; EC 1.17.4.1): FEE42_RS03210 (WP_164027706.1, 756 aa)
- Tdk, Thymidine kinase (COG1435; EC 2.7.1.21): FEE42_RS06450 (WP_164027962.1, 193 aa)
- Udp, Uridine phosphorylase (COG2820; EC 2.4.2.3): FEE42_RS08505 (WP_059368757.1, 252 aa)
Not found in this genome: DeoA (COG0213), URH1 (COG1957)

Pathway or system: Pyrimidine salvage.
